Organism: Steatornis caripensis. Proteins placed by automatic annotation (unreviewed entries).

Member: 4-hydroxybenzoate polyprenyltransferase (EC 2.5.1.39). Genes: Ubiad1 (STECAR_R08990, A0A7K6W729)
  all-trans-decaprenyl diphosphate + 4-hydroxybenzoate = 4-hydroxy-3-(all-trans-decaprenyl)benzoate + diphosphate [RHEA:44564]
  menadiol + (2E,6E,10E)-geranylgeranyl diphosphate = menaquinol-4 + diphosphate [RHEA:74083]
Other members. Genes: Coq8a (STECAR_R08030, A0A7K6W182)

Pathway: ubiquinone biosynthesis (cofactor biosynthesis) in Steatornis caripensis.
